Pathway: Carotenoid biosynthesis - Polynucleobacter arcticus
KEGG pathway pard00906
Organism: Polynucleobacter arcticus (Prokaryotes > Bacteria > Betaproteobacteria > Polynucleobacter)
Derived from the reference map by orthology, which does not show that the pathway is active here.
Class: Metabolism > Metabolism of terpenoids and polyketides

Lycopene biosynthesis, geranylgeranyl-PP => lycopene (module M00097, complete in this genome):
Step 1: Geranylgeranyl diphosphate => Prephytoene diphosphate. 2 Geranylgeranyl diphosphate <=> Diphosphate + Prephytoene diphosphate (R02065, EC 2.5.1.32). Catalysed by 15-cis-phytoene synthase: DN92_08745.
Step 2: Prephytoene diphosphate => 15-cis-Phytoene. Prephytoene diphosphate <=> Diphosphate + 15-cis-Phytoene (R04218, EC 2.5.1.32). Catalysed by 15-cis-phytoene synthase: DN92_08745.
Step 3: 15-cis-Phytoene => 15,9'-dicis-Phytofluene. Reaction R09653. No gene is listed for this step.
Step 4: 15,9'-dicis-Phytofluene => 9,15,9'-tricis-zeta-Carotene. Reaction R09654. No gene is listed for this step.
Step 5: 9,15,9'-tricis-zeta-Carotene => 9,9'-dicis-zeta-Carotene. Reaction R09655. No gene is listed for this step.
Step 6: 9,9'-dicis-zeta-Carotene => 7,9,9'-tricis-Neurosporene. Reaction R09656. No gene is listed for this step.
Step 7: 7,9,9'-tricis-Neurosporene => 7,9,7',9'-tetracis-Lycopene. Reaction R09658. No gene is listed for this step.
Step 8: 7,9,7',9'-tetracis-Lycopene => Lycopene. Reaction R07512. No gene is listed for this step.
Step 9: From the product of step 2: 15-cis-Phytoene => all-trans-Phytofluene. 15-cis-Phytoene + Acceptor <=> all-trans-Phytofluene + Reduced acceptor (R09692, EC 1.3.99.28, 1.3.99.29, 1.3.99.31). Catalysed by phytoene desaturase: DN92_08750.
Step 10: all-trans-Phytofluene => all-trans-zeta-Carotene. all-trans-Phytofluene + Acceptor <=> all-trans-zeta-Carotene + Reduced acceptor (R04787, EC 1.3.99.28, 1.3.99.29, 1.3.99.31). Catalysed by phytoene desaturase: DN92_08750.
Step 11: all-trans-zeta-Carotene => all-trans-Neurosporene. all-trans-zeta-Carotene + Reduced acceptor + Oxygen <=> all-trans-Neurosporene + 2 H2O + Acceptor (R04798, EC 1.3.99.26, 1.3.99.28, 1.3.99.31). Catalysed by phytoene desaturase: DN92_08750.
Step 12: all-trans-Neurosporene => Lycopene. all-trans-Neurosporene + Reduced acceptor + Oxygen <=> Lycopene + Acceptor + 2 H2O (R04800, EC 1.3.99.26, 1.3.99.31). Catalysed by phytoene desaturase: DN92_08750.

Zeaxanthin biosynthesis, lycopene => beta-carotene => zeaxanthin (module M01045, partly present):
Step 1: Lycopene <=> gamma-Carotene (R05341, EC 5.5.1.19). Catalysed by lycopene beta-cyclase: DN92_08740.
Step 2: gamma-Carotene <=> beta-Carotene (R03824, EC 5.5.1.19). Catalysed by lycopene beta-cyclase: DN92_08740.
Step 3: beta-Carotene => beta-Cryptoxanthin. Reaction R07558. No gene is listed for this step.
Step 4: beta-Cryptoxanthin => Zeaxanthin. Reaction R07559. No gene is listed for this step.

Further reactions:
- trans,trans-Farnesyl diphosphate => Presqualene diphosphate. 2 trans,trans-Farnesyl diphosphate <=> Diphosphate + Presqualene diphosphate (R00702, EC 2.5.1.96). Catalysed by 4,4'-diapophytoene synthase: DN92_00960.
- Presqualene diphosphate => 4,4'-Diapophytoene. Presqualene diphosphate <=> 4,4'-Diapophytoene + Diphosphate (R09793, EC 2.5.1.96). Catalysed by 4,4'-diapophytoene synthase: DN92_00960.
- delta-Carotene <=> alpha-Carotene (R06962, EC 5.5.1.19). Catalysed by lycopene beta-cyclase: DN92_08740.
- Prephytoene diphosphate => 15-cis-Phytoene. Prephytoene diphosphate <=> all-trans-Phytoene + Diphosphate (R07270, EC 2.5.1.32). Catalysed by 15-cis-phytoene synthase: DN92_08745.
- all-trans-Neurosporene <=> beta-Zeacarotene (R04801, EC 5.5.1.19). Catalysed by lycopene beta-cyclase: DN92_08740.
- beta-Zeacarotene <=> 7,8-Dihydro-beta-carotene (R07856, EC 5.5.1.19). Catalysed by lycopene beta-cyclase: DN92_08740.

Modules complete in this genome:
- Lycopene biosynthesis, geranylgeranyl-PP => lycopene (M00097)
